Glycolysis / Gluconeogenesis in Candidatus Atelocyanobacterium thalassa isolate ALOHA
Subsystem of KBase model GCF_000025125.1, a genome-scale metabolic model of Candidatus Atelocyanobacterium thalassa isolate ALOHA. It holds 15 reactions and 14 genes.
The model file names no subsystems; reactions are grouped by the subsystem or pathway that their identifiers have in BiGG, VMH, KEGG or MetaCyc, so a group may be only a fragment of its pathway.

1. ATP:pyruvate 2-O-phosphotransferase, EC 2.7.1.40
   ATP + Pyruvate <=> ADP + Phosphoenolpyruvate + H+  (cytosol)
   Genes: UCYN_RS05530

2. 2-phospho-D-glycerate hydro-lyase (phosphoenolpyruvate-forming), EC 4.2.1.11
   2-Phospho-D-glycerate <=> H2O + Phosphoenolpyruvate  (cytosol)
   Genes: UCYN_RS03230

3. D-Glyceraldehyde-3-phosphate:NAD+ oxidoreductase(phosphorylating), EC 1.2.1.12, 1.2.1.59
   NAD + Phosphate + Glyceraldehyde3-phosphate <=> NADH + H+ + 1,3-Bisphospho-D-glycerate  (cytosol)
   Genes: UCYN_RS00095

4. ATP:3-phospho-D-glycerate 1-phosphotransferase, EC 2.7.2.3
   ATP + 3-Phosphoglycerate <=> ADP + 1,3-Bisphospho-D-glycerate  (cytosol)
   Genes: UCYN_RS00100

5. Acetaldehyde:NAD+ oxidoreductase, EC 1.2.1.3, 1.2.1.5
   H2O + NAD + Acetaldehyde => NADH + Acetate + 2 H+  (cytosol)
   Genes: UCYN_RS05135

6. Acetate:CoA ligase (AMP-forming), EC 6.2.1.1
   ATP + CoA + Acetate <=> PPi + AMP + Acetyl-CoA + H+  (cytosol)
   Genes: UCYN_RS03520

7. acetyl-CoA:enzyme N6-(dihydrolipoyl)lysine S-acetyltransferase, EC 2.3.1.12
   Acetyl-CoA + Dihydrolipoamide <=> CoA + S-Acetyldihydrolipoamide  (cytosol)
   Genes: UCYN_RS00820

8. 2-(alpha-Hydroxyethyl)thiamine diphosphate:lipoamide, EC 1.2.4.1
   Lipoamide + 2-Hydroxyethyl-ThPP <=> TPP + S-Acetyldihydrolipoamide  (cytosol)
   Genes: UCYN_RS03160 and UCYN_RS03590

9. pyruvate:thiamin diphosphate acetaldehydetransferase (decarboxylating), EC 1.2.4.1, 2.2.1.6, 4.1.1.1
   Pyruvate + TPP + H+ => CO2 + 2-Hydroxyethyl-ThPP  (cytosol)
   Genes: UCYN_RS03160 and UCYN_RS03590

10. D-glyceraldehyde-3-phosphate aldose-ketose-isomerase, EC 5.3.1.1
   Glyceraldehyde3-phosphate <=> Glycerone-phosphate  (cytosol)
   Genes: UCYN_RS02520

11. ATP:beta-D-glucose 6-phosphotransferase, EC 2.7.1.1, 2.7.1.2
   ATP + beta-D-Glucose <=> ADP + H+ + beta-D-Glucose 6-phosphate  (cytosol)
   Genes: UCYN_RS00955 and UCYN_RS01065

12. beta-D-Glucose 6-phosphate ketol-isomerase, EC 5.3.1.9
   beta-D-Glucose 6-phosphate <=> D-fructose-6-phosphate  (cytosol)
   Genes: UCYN_RS01730

13. alpha-D-Glucose 6-phosphate ketol-isomerase, EC 5.1.3.15, 5.3.1.9
   D-glucose-6-phosphate <=> beta-D-Glucose 6-phosphate  (cytosol)
   Genes: UCYN_RS01730

14. 2-Phospho-D-glycerate 2,3-phosphomutase, EC 5.4.2.1, 5.4.2.11, 5.4.2.12
   2-Phospho-D-glycerate <=> 3-Phosphoglycerate  (cytosol)
   Genes: UCYN_RS00345

15. alpha-D-Glucose 1-phosphate 1,6-phosphomutase, EC 5.4.2.2, 5.4.2.5
   D-glucose-6-phosphate => Glucose-1-phosphate  (cytosol)